# Phenylalanine metabolism - Candidatus Rhodoluna planktonica
KEGG pathway rpla00360
Organism: Candidatus Rhodoluna planktonica (Prokaryotes > Bacteria > Actinomycetota > Rhodoluna)
Projected from a reference pathway through KEGG orthologs, so not all of it need apply to this organism.
Class: Metabolism > Amino acid metabolism

Reactions
trans-Cinnamate => cis-3-(3-Carboxyethenyl)-3,5-cyclohexadiene-1,2-diol. trans-Cinnamate + Oxygen + NADH + H+ <=> cis-3-(3-Carboxyethenyl)-3,5-cyclohexadiene-1,2-diol + NAD+ (R06783, EC 1.14.12.19). Catalysed by 3-phenylpropionate/trans-cinnamate dioxygenase ferredoxin component: A4Z71_03820.
Phenylpropanoate => cis-3-(Carboxy-ethyl)-3,5-cyclo-hexadiene-1,2-diol. Phenylpropanoate + Oxygen + NADH + H+ <=> cis-3-(Carboxy-ethyl)-3,5-cyclo-hexadiene-1,2-diol + NAD+ (R06782, EC 1.14.12.19). Catalysed by 3-phenylpropionate/trans-cinnamate dioxygenase ferredoxin component: A4Z71_03820.
Phenylpyruvate <=> L-Phenylalanine. L-Phenylalanine + 2-Oxoglutarate <=> Phenylpyruvate + L-Glutamate (R00694, EC 2.6.1.1, 2.6.1.9). Catalysed by aspartate aminotransferase: A4Z71_00930; histidinol-phosphate aminotransferase: A4Z71_04460.
L-Phenylalanine => 2-Phenylacetamide. L-Phenylalanine + Oxygen <=> 2-Phenylacetamide + CO2 (R00698, EC 1.11.1.21). Catalysed by catalase-peroxidase: A4Z71_01175.
L-Phenylalanine => Phenethylamine. L-Phenylalanine <=> Phenethylamine + CO2 (R00699, EC 4.1.1.28). Catalysed by aromatic-L-amino-acid/L-tryptophan decarboxylase: A4Z71_05960.
